Pathway: Glutathione metabolism - Moraxella nasovis
KEGG pathway mns00480
Organism: Moraxella nasovis (Prokaryotes > Bacteria > other Gammaproteobacteria > Moraxella)
The steps and any description are KEGG's general ones. This genome's genes are matched to them by orthology.
Class: Metabolism > Metabolism of other amino acids

[Glutathione biosynthesis, glutamate => glutathione (module M00118, complete in this genome)]
Step 1: L-Glutamate => gamma-L-Glutamyl-L-cysteine. ATP + L-Glutamate + L-Cysteine <=> ADP + Orthophosphate + gamma-L-Glutamyl-L-cysteine (R00894, EC 6.3.2.2). Catalysed by glutamate---cysteine ligase: gshA (LU293_04735).
Step 2: gamma-L-Glutamyl-L-cysteine => Glutathione. ATP + gamma-L-Glutamyl-L-cysteine + Glycine <=> ADP + Orthophosphate + Glutathione (R00497, EC 6.3.2.3). Catalysed by glutathione synthase: gshB (LU293_02375).

[Further reactions]
* 5-Oxoproline => L-Glutamate. ATP + 5-Oxoproline + 2 H2O <=> ADP + Orthophosphate + L-Glutamate (R00251, EC 3.5.2.9). Catalysed by 5-oxoprolinase (ATP-hydrolysing) subunit A: pxpA (LU293_01730); 5-oxoprolinase (ATP-hydrolysing) subunit B: pxpB (LU293_01720); 5-oxoprolinase (ATP-hydrolysing) subunit C: LU293_01725.
* NADPH + Glutathione disulfide => NADP+ + Glutathione. 2 Glutathione + NADP+ <=> Glutathione disulfide + NADPH + H+ (R00115, EC 1.8.1.7). Catalysed by glutathione reductase (NADPH): gorA (LU293_06410).
* Glutathione => Cys-Gly + L-Glutamate. Glutathione + H2O <=> Cys-Gly + L-Glutamate (R00494, EC 3.4.19.13). Catalysed by gamma-glutamyltranspeptidase / glutathione hydrolase: ggt (LU293_07250).
* Cys-Gly => Glycine + L-Cysteine. Cys-Gly + H2O <=> L-Cysteine + Glycine (R00899, EC 3.4.11.1, 3.4.11.2, 3.4.13.-). Catalysed by leucyl aminopeptidase: LU293_04580; aminopeptidase N: pepN (LU293_01860); dipeptidase D: LU293_03355.
* Glutathione + L-Amino acid => (5-L-Glutamyl)-L-amino acid + Cys-Gly. Glutathione + L-Amino acid <=> Cys-Gly + (5-L-Glutamyl)-L-amino acid (R01262, EC 2.3.2.2). Catalysed by gamma-glutamyltranspeptidase / glutathione hydrolase: ggt.
* RX + Glutathione => R-S-Glutathione. RX + Glutathione <=> Halide + R-S-Glutathione (R03522, EC 2.5.1.18). Catalysed by glutathione S-transferase: LU293_00350.
* R-S-Glutathione => R-S-Cysteinylglycine + L-Glutamate. R-S-Glutathione + H2O <=> R-S-Cysteinylglycine + L-Glutamate (R03916, EC 2.3.2.2). Catalysed by gamma-glutamyltranspeptidase / glutathione hydrolase: ggt.
* R-S-Cysteinylglycine => S-Substituted L-cysteine + Glycine. R-S-Cysteinylglycine + H2O <=> S-Substituted L-cysteine + Glycine (R04951, EC 3.4.11.1, 3.4.11.2, 3.4.13.-). Catalysed by leucyl aminopeptidase: LU293_04580; aminopeptidase N: pepN; dipeptidase D: LU293_03355.
* Glutathione => Glutathione disulfide. 2 Glutathione + ROOH <=> Glutathione disulfide + H2O + ROH (R12578, EC 1.11.1.27). Catalysed by glutathione-dependent peroxiredoxin: LU293_01225.
* NADP+ => NADPH. Isocitrate + NADP+ <=> 2-Oxoglutarate + CO2 + NADPH + H+ (R00267, EC 1.1.1.42). Catalysed by isocitrate dehydrogenase: LU293_02860.

[Compounds on the reference map, across all species]
NADPH; NADP+; Acetyl-CoA; L-Glutamate; Glycine; Glutathione; Ascorbate; L-Ornithine; L-Cysteine; Glutathione disulfide; Putrescine; L-Amino acid; Spermidine; gamma-L-Glutamyl-L-cysteine; Spermine; RX; Cys-Gly; Cadaverine; 5-Oxoproline; Trypanothione; R-S-Glutathione; Trypanothione disulfide; Bis-gamma-glutamylcystine; (5-L-Glutamyl)-L-amino acid; Dehydroascorbate; S-Substituted L-cysteine; S-Substituted N-acetyl-L-cysteine; R-S-Cysteinylglycine; Glutathionylspermidine; Glutathionylspermine; Bis(glutathionyl)spermine; Bis(glutathionyl)spermine disulfide; Aminopropylcadaverine; Glutathionylaminopropylcadaverine; Homotrypanothione; Homotrypanothione disulfide; Tryparedoxin; Tryparedoxin disulfide

[Modules complete in this genome]
* Glutathione biosynthesis, glutamate => glutathione (M00118)

[Related pathways]
* Arginine biosynthesis; Alanine, aspartate and glutamate metabolism; Cysteine and methionine metabolism; Taurine and hypotaurine metabolism; Cyanoamino acid metabolism
